A KEGG organism pathway
Organism: Thioalkalivibrio nitratireducens (Prokaryotes > Bacteria > other Gammaproteobacteria > Thioalkalivibrio)
Derived from the reference map by orthology, which does not show that the pathway is active here.

## Reactions
- 5-Carboxy-2-pentenoyl-CoA => (3S)-3-Hydroxyadipyl-CoA. 5-Carboxy-2-pentenoyl-CoA + H2O <=> (3S)-3-Hydroxyadipyl-CoA (R06942, EC 4.2.1.17). Catalysed by 3-hydroxyacyl-CoA dehydrogenase / enoyl-CoA hydratase / 3-hydroxybutyryl-CoA epimerase: fadJ_[H] (TVNIR_1036).
- (3S)-3-Hydroxyadipyl-CoA => 3-Oxoadipyl-CoA. (3S)-3-Hydroxyadipyl-CoA + NAD+ <=> 3-Oxoadipyl-CoA + NADH + H+ (R06941, EC 1.1.1.35). Catalysed by 3-hydroxyacyl-CoA dehydrogenase / enoyl-CoA hydratase / 3-hydroxybutyryl-CoA epimerase: fadJ_[H].

The pathway described above: Caprolactam degradation - Thioalkalivibrio nitratireducens
KEGG pathway tni00930
Class: Metabolism > Xenobiotics biodegradation and metabolism
